Tetrahydrofolylpolyglutamate biosynthesis in Acromyrmex echinatior

Class: Cofactor biosynthesis. Proteins placed by automatic annotation (unreviewed entries).

Member: tetrahydrofolate synthase (EC 6.3.2.17). Genes: G5I_00464 (F4W4X7)
  (6S)-5,6,7,8-tetrahydrofolyl-(gamma-L-Glu)(n) + L-glutamate + ATP = (6S)-5,6,7,8-tetrahydrofolyl-(gamma-L-Glu)(n+1) + ADP + phosphate + H(+) [RHEA:10580]
